2838238.5 (emmamglass/PATHGENN): Streptomycin biosynthesis
Organism: Leptospira sp. mild_001
6 reactions and 11 genes.
The model file names no subsystems; reactions are grouped by the subsystem or pathway that their identifiers have in BiGG, VMH, KEGG or MetaCyc, so a group may be only a fragment of its pathway.
Identifiers like lil:LA_1662 are KEGG genes, often of other species, which seem to stand in for this genome's matching genes.

1. Dttp:Alpha-D-Glucose-1-Phosphate Thymidylyltransferase, EC 2.7.7.24
   Glucose-1-phosphate + TTP ⇌ dTDPglucose + PPi  (cytosol)
   Genes: lil:LA_1662 or lil:LA_3802 or xyl:ET495_09035

2. Dtdp-Glucose 4,6-Dehydratase, EC 4.2.1.46
   dTDPglucose → H2O + dTDP-4-oxo-6-deoxy-D-glucose  (cytosol)
   Genes: lic:LIC_12124

3. dTDP-4-dehydro-6-deoxy-D-glucose 3,5-epimerase, EC 5.1.3.13
   dTDP-4-oxo-6-deoxy-D-glucose ⇌ dTDP-4-oxo-L-rhamnose  (cytosol)
   Genes: lil:LA_1659

4. Dtdp-4-Dehydrorhamnose Reductase, EC 1.1.1.133
   dTDP-4-oxo-L-rhamnose + NADPH + H+ ⇌ dTDP-rhamnose + NADP  (cytosol)
   Genes: lis:LIL_12259 or lis:LIL_12304

5. Myo-Inositol-1(Or 4)-Monophosphatase, EC 3.1.3.25
   Inositol 3-phosphate + H2O → Phosphate + L-Inositol  (cytosol)
   Genes: lil:LA_0229 or lis:LIL_11746 or lil:LA_0033

6. Hexokinase, EC 2.7.1.1, 2.7.1.2
   ATP + D-Glucose ⇌ ADP + H+ + D-glucose-6-phosphate  (cytosol)
   Genes: lil:LA_1437

Genes: lil:LA_1662, lil:LA_3802, xyl:ET495_09035, lis:LIL_12259, lis:LIL_12304, lil:LA_0229, lis:LIL_11746, lil:LA_0033, lil:LA_1437, lic:LIC_12124, lil:LA_1659